EMBL GEMs Moraxella nonliquefaciens CCUG 348: 4 hydroxyphenylacetate catabolism
Organism: Moraxella nonliquefaciens CCUG 348
6 reactions and 1 gene.
The model file names no subsystems; reactions are grouped by the subsystem or pathway that their identifiers have in BiGG, VMH, KEGG or MetaCyc, so a group may be only a fragment of its pathway.

1. 5 carboxymethyl 2 hydroxymuconate delta isomerase (CMHMI), EC 5.3.3.10
   5-Carboxymethyl-2-hydroxymuconate => 5-Carboxy-2-oxohept-3-enedioate  (cytosol)

2. 5 carboxy 2 oxohept 3 enedioate decarboxylation (OPTCCL)
   H+ + 5-Carboxy-2-oxohept-3-enedioate => CO2 + 2-Hydroxyhepta-2-4-dienedioate  (cytosol)
   Genes: I6G26_RS06465

3. 2hh24dd hydratase (2HH24DDH)
   H2O + 2-Hydroxyhepta-2-4-dienedioate => 4-Hydroxy-2-ketopimelate  (cytosol)

4. 4h2kpi Lyase (4H2KPILY), EC 4.1.2.52
   4-Hydroxy-2-ketopimelate => Pyruvate + Succinic semialdehyde  (cytosol)

5. 4 hydroxyphenylacetate 3 monooxygenase nadh (HPA3MO), EC 1.14.14.9
   H+ + NADH + O2 + 4-Hydroxyphenylacetate => H2O + NAD+ + 3-4-Dihydroxyphenylacetate  (cytosol)

6. 3 4 dihydroxyphenylacetate 2 3 dioxygenase (DHPDO), EC 1.13.11.15
   O2 + 3-4-Dihydroxyphenylacetate => H+ + 2-Hydroxy-5-carboxymethylmuconate-Semialdehyde  (cytosol)